NADH dehydrogenase in Pseudorhodobacter turbinis S12M18

Genome GCF_005234135.1 (Alphaproteobacteria); 15 of 15 orthologous groups present.

- NuoB, NADH:ubiquinone oxidoreductase 20 kD subunit (chain B) or related Fe-S oxidoreductase (COG0377; EC 7.1.1.2): EOK75_RS03605 (WP_137192619.1, 177 aa)
- NuoD, NADH:ubiquinone oxidoreductase 49 kD subunit (chain D) (COG0649; EC 7.1.1.2): EOK75_RS03595 (WP_137192617.1, 409 aa)
- NuoK, NADH:ubiquinone oxidoreductase subunit 11 or 4L (chain K) (COG0713; EC 7.1.1.2): EOK75_RS03535 (WP_137192605.1, 101 aa)
- NuoA, NADH:ubiquinone oxidoreductase subunit 3 (chain A) (COG0838; EC 7.1.1.2): EOK75_RS03610 (WP_137192620.1, 121 aa)
- NuoJ, NADH:ubiquinone oxidoreductase subunit 6 (chain J) (COG0839; EC 7.1.1.2): EOK75_RS03540 (WP_137192606.1, 204 aa)
- NuoC, NADH:ubiquinone oxidoreductase 27 kD subunit (chain C) (COG0852; EC 7.1.1.2): EOK75_RS03600 (WP_137192618.1, 203 aa)
- NuoH, NADH:ubiquinone oxidoreductase subunit 1 (chain H) (COG1005; EC 7.1.1.2): EOK75_RS03555 (WP_137192609.1, 345 aa)
- NuoN, NADH:ubiquinone oxidoreductase subunit 2 (chain N) (COG1007; EC 7.1.1.2): EOK75_RS03520 (WP_137192602.1, 479 aa)
- NuoM, NADH:ubiquinone oxidoreductase subunit 4 (chain M) (COG1008; EC 7.1.1.2): EOK75_RS03525 (WP_137192603.1, 512 aa)
- NuoL, Membrane H+-translocase/NADH:ubiquinone oxidoreductase subunit 5 (chain L)/Multisubunit Na+/H+ antiporter, MnhA subunit (COG1009; EC 7.1.1.2): EOK75_RS03530 (WP_137192604.1, 677 aa), EOK75_RS09840 (WP_137193805.1, 951 aa)
- NuoG, NADH dehydrogenase/NADH:ubiquinone oxidoreductase 75 kD subunit (chain G) (COG1034; EC 7.1.1.2): EOK75_RS03565 (WP_137192611.1, 673 aa)
- NuoI, Formate hydrogenlyase subunit 6/NADH:ubiquinone oxidoreductase 23 kD subunit (chain I) (COG1143; EC 7.1.1.2): EOK75_RS03550 (WP_137192608.1, 167 aa)
- NuoF, NADH:ubiquinone oxidoreductase, NADH-binding 51 kD subunit (chain F) (COG1894; EC 7.1.1.2): EOK75_RS03575 (WP_137192613.1, 431 aa), EOK75_RS17360 (WP_137195274.1, 508 aa)
- NuoE, NADH:ubiquinone oxidoreductase 24 kD subunit (chain E) (COG1905; EC 7.1.1.2): EOK75_RS03590 (WP_137192616.1, 377 aa), EOK75_RS17355 (WP_137195273.1, 158 aa)
- NDUFA12, NADH:ubiquinone oxidoreductase NDUFA12 subunit (Leigh syndrome) (COG3761): EOK75_RS13375 (WP_137194579.1, 124 aa)
